RNA processing > pre-mRNA splicing > U6-associated LSm accessory ribonucleoprotein complex > component LSm3
Zea mays, MapMan bin assignment (PLAZA 5.0)

Identifier: 16.2.3.3
Parent bin: RNA processing > pre-mRNA splicing > U6-associated LSm accessory ribonucleoprotein complex

Genes assigned to this bin (1):
- LOC100194361 (uncharacterized LOC100194361)
